Organism: Mus musculus (translated from human by orthology)

Regulation collected from pathway and interaction resources:
Atr acts on [this gene product] [SPIKE; PMID 18077418]
Nedd4 (E3 ubiquitin-protein ligase NEDD4) activates [this gene product] [SIGNOR; PMID 21813641]
E2f4 (Transcription factor E2F4) regulates transcription of [this gene product] [HTRIdb; PMID 17531812]
Foxp3 (Forkhead box protein P3) regulates transcription of [this gene product] [HTRIdb; PMID 20554955]
Binding partners, no direction known: Arrdc3 [HuRI, IntAct; PMID 25416956, 32296183]; Cul1 [HINT, InnateDB, Lit-BM-17; PMID 18826954, 19617556, 21813641, 21940857, 23201271, 24949976, 25411243, 29499133, 37339624, 21145461, 21247897, 24192928, 25349211, 26906416]; Cul2 [HINT, InnateDB; PMID 18826954, 19617556, 23201271, 28581483, 21145461]; Cul3 [HINT, InnateDB; PMID 18826954, 19617556, 23201271, 25349211, 26906416, 33961781, 21145461]; Cul4b [HINT, InnateDB; PMID 18826954, 19617556, 23201271, 31973889, 21145461]; Cul5 [HINT, InnateDB; PMID 18826954, 19617556, 23201271, 30587576, 21145461]; Dazap2 [HPRD, HuRI, IntAct, SPIKE; PMID 16189514, 25416956, 32296183, 17145710]; Laptm5 [HPRD, SPIKE; PMID 15231748]; Lzts2 [HuRI, IntAct; PMID 25416956, 32296183]; Rnf11 [HPRD, SPIKE; PMID 15231748]; Smad2 [HPRD, SPIKE; PMID 15231748]; Trim39 [HPRD, HuRI, IntAct, SPIKE; PMID 16189514, 25416956, 27107012, 32296183, 17145710]; Ube2m [BioGRID, ELM, HINT, IntAct, Lit-BM-17; PMID 21940857, 29547693, 30803229, 23201271, 18826954, 19617556, 24949976, 26906416, 28581483, 29074978, 29499133, 33945681, 33961781, 35544948, 21145461, 25349211, 25411243]

Target: Dcun1d1
Identifier: A0A0G2JDN9